Pathway: Pantothenate and CoA biosynthesis - Planococcus halocryophilus
KEGG pathway phc00770
Organism: Planococcus halocryophilus (Prokaryotes > Bacteria > Bacilli > Planococcus)
Derived from the reference map by orthology, which does not show that the pathway is active here.
Class: Metabolism > Metabolism of cofactors and vitamins

Pantothenate biosynthesis, valine/L-aspartate => pantothenate (module M00119, complete in this genome)
Step 1: L-Valine <=> 3-Methyl-2-oxobutanoic acid. L-Valine + 2-Oxoglutarate <=> 3-Methyl-2-oxobutanoic acid + L-Glutamate (R01214, EC 2.6.1.42). Catalysed by branched-chain amino acid aminotransferase: BBI08_11965, BBI08_13110.
Step 2: 3-Methyl-2-oxobutanoic acid => 2-Dehydropantoate. 5,10-Methylenetetrahydrofolate + 3-Methyl-2-oxobutanoic acid + H2O <=> Tetrahydrofolate + 2-Dehydropantoate (R01226, EC 2.1.2.11). Catalysed by 3-methyl-2-oxobutanoate hydroxymethyltransferase: BBI08_11735.
Step 3: 2-Dehydropantoate <=> (R)-Pantoate. (R)-Pantoate + NADP+ <=> 2-Dehydropantoate + NADPH + H+ (R02472, EC 1.1.1.169). Catalysed by 2-dehydropantoate 2-reductase: BBI08_07150, BBI08_14355, BBI08_16610.
Step 4: New starting compound: L-Aspartate => beta-Alanine. L-Aspartate <=> beta-Alanine + CO2 (R00489, EC 4.1.1.11). Catalysed by aspartate 1-decarboxylase: BBI08_05745.
Step 5: (R)-Pantoate + beta-Alanine => Pantothenate. ATP + (R)-Pantoate + beta-Alanine <=> AMP + Diphosphate + Pantothenate (R02473, EC 6.3.2.1). Catalysed by pantoate--beta-alanine ligase: BBI08_05750.

Coenzyme A biosynthesis, pantothenate => CoA (module M00120, complete in this genome)
Step 1: Pantothenate => D-4'-Phosphopantothenate. ATP + Pantothenate <=> ADP + D-4'-Phosphopantothenate (R03018, EC 2.7.1.33). Catalysed by type III pantothenate kinase: BBI08_12840; type II pantothenate kinase: BBI08_14075.
Step 2: D-4'-Phosphopantothenate => (R)-4'-Phosphopantothenoyl-L-cysteine. CTP + D-4'-Phosphopantothenate + L-Cysteine <=> CMP + Diphosphate + (R)-4'-Phosphopantothenoyl-L-cysteine (R04231, EC 6.3.2.5). Catalysed by phosphopantothenoylcysteine decarboxylase / phosphopantothenate---cysteine ligase: BBI08_06930.
Step 3: (R)-4'-Phosphopantothenoyl-L-cysteine => Pantetheine 4'-phosphate. (R)-4'-Phosphopantothenoyl-L-cysteine <=> Pantetheine 4'-phosphate + CO2 (R03269, EC 4.1.1.36). Catalysed by phosphopantothenoylcysteine decarboxylase / phosphopantothenate---cysteine ligase: BBI08_06930.
Step 4: Pantetheine 4'-phosphate <=> Dephospho-CoA. ATP + Pantetheine 4'-phosphate <=> Diphosphate + Dephospho-CoA (R03035, EC 2.7.7.3). Catalysed by pantetheine-phosphate adenylyltransferase: BBI08_07195.
Step 5: Dephospho-CoA => CoA. ATP + Dephospho-CoA <=> ADP + CoA (R00130, EC 2.7.1.24). Catalysed by dephospho-CoA kinase: BBI08_02320.

Further reactions
- 3-Aminopropanal => beta-Alanine. 3-Aminopropanal + NAD+ + H2O <=> beta-Alanine + NADH + H+ (R00904, EC 1.2.1.3). Catalysed by aldehyde dehydrogenase (NAD+): BBI08_07615, BBI08_16745.
- CoA + Apo-[acyl-carrier protein] => Acyl-carrier protein + Adenosine 3',5'-bisphosphate. CoA + Apo-[acyl-carrier protein] <=> Adenosine 3',5'-bisphosphate + Acyl-carrier protein (R01625, EC 2.7.8.7). Catalysed by holo-[acyl-carrier protein] synthase: BBI08_15165.
- Pyruvate => (S)-2-Acetolactate. (S)-2-Acetolactate + CO2 <=> 2 Pyruvate (R00226, EC 2.2.1.6). Catalysed by acetolactate synthase I/II/III large subunit: BBI08_13115; acetolactate synthase I/III small subunit: BBI08_13120.
- (S)-2-Acetolactate => (R)-2,3-Dihydroxy-3-methylbutanoate. (R)-2,3-Dihydroxy-3-methylbutanoate + NADP+ <=> (S)-2-Acetolactate + NADPH + H+ (R04439, EC 1.1.1.86). Catalysed by ketol-acid reductoisomerase: BBI08_13125.
- (R)-2,3-Dihydroxy-3-methylbutanoate => 3-Methyl-2-oxobutanoic acid. (R)-2,3-Dihydroxy-3-methylbutanoate <=> 3-Methyl-2-oxobutanoic acid + H2O (R04441, EC 4.2.1.9). Catalysed by dihydroxy-acid dehydratase: BBI08_12050, BBI08_16715.
- 3-Ureidopropionate => beta-Alanine. 3-Ureidopropionate + H2O <=> beta-Alanine + CO2 + Ammonia (R00905, EC 3.5.1.6). Catalysed by beta-ureidopropionase / N-carbamoyl-L-amino-acid hydrolase: BBI08_08100.
- Pantetheine => Pantetheine 4'-phosphate. ATP + Pantetheine <=> ADP + Pantetheine 4'-phosphate (R02971, EC 2.7.1.33). Catalysed by type III pantothenate kinase: BBI08_12840; type II pantothenate kinase: BBI08_14075.
- N-((R)-Pantothenoyl)-L-cysteine => (R)-4'-Phosphopantothenoyl-L-cysteine. ATP + N-((R)-Pantothenoyl)-L-cysteine <=> ADP + (R)-4'-Phosphopantothenoyl-L-cysteine (R04391, EC 2.7.1.33). Catalysed by type III pantothenate kinase: BBI08_12840; type II pantothenate kinase: BBI08_14075.

Compounds on the reference map, across all species
CoA; Pyruvate; L-Aspartate; Adenosine 3',5'-bisphosphate; L-Cysteine; beta-Alanine; Uracil; 3-Methyl-2-oxobutanoic acid; L-Valine; Acyl-carrier protein; 5,6-Dihydrouracil; (R)-Pantoate; Spermine; Pantetheine; Pantothenate; Dephospho-CoA; 2-Dehydropantoate; (R)-4-Dehydropantoate; (R)-3,3-Dimethylmalate; Pantetheine 4'-phosphate; 3-Ureidopropionate; D-4'-Phosphopantothenate; Apo-[acyl-carrier protein]; N-((R)-Pantothenoyl)-L-cysteine; (R)-2,3-Dihydroxy-3-methylbutanoate; (R)-4'-Phosphopantothenoyl-L-cysteine; 3-Aminopropanal; Pantothenol; (S)-2-Acetolactate; (R)-4-Phosphopantoate

Modules complete in this genome
- Valine/isoleucine biosynthesis, pyruvate => valine / 2-oxobutanoate => isoleucine (M00019)
- Pantothenate biosynthesis, valine/L-aspartate => pantothenate (M00119)
- Coenzyme A biosynthesis, pantothenate => CoA (M00120)

Related pathways
- Glycolysis / Gluconeogenesis; Pyrimidine metabolism; Alanine, aspartate and glutamate metabolism; Cysteine and methionine metabolism; Arginine and proline metabolism; beta-Alanine metabolism; Propanoate metabolism
